7-cyano-7-deazaguanine biosynthesis in Hoyosella altamirensis

Class: Purine metabolism. Proteins placed by automatic annotation (unreviewed entries).

Member: 6-carboxytetrahydropterin synthase (EC 4.1.2.50). Genes: FHU29_000153 (A0A839RHF9)
  7,8-dihydroneopterin 3'-triphosphate + H2O = 6-carboxy-5,6,7,8-tetrahydropterin + triphosphate + acetaldehyde + 2 H(+) [RHEA:27966]
